MapMan bin: Cell cycle organisation > DNA replication > elongation > DNA-tracking platform > PCNA sliding clamp loader complex > component RFC1
Species: Fragaria vesca
Database: MapMan bin assignment (PLAZA 5.0)
Identifier: 13.2.3.4.2.1
Parent bin: Cell cycle organisation > DNA replication > elongation > DNA-tracking platform > PCNA sliding clamp loader complex

Genes assigned to this bin (1):
- FvH4_3g28250
